A KEGG organism pathway
Organism: Oscillatoria nigro-viridis (Prokaryotes > Bacteria > Cyanobacteriota > Phormidium)
Derived from the reference map by orthology, which does not show that the pathway is active here.

[Reactions]
L-Selenocysteine => L-Alanine + Hydrogen selenide. L-Selenocysteine + Reduced acceptor <=> Hydrogen selenide + L-Alanine + Acceptor (R03599, EC 4.4.1.16). Catalysed by cysteine desulfurase / selenocysteine lyase: Osc7112_3266.
Selenate => Adenylyl selenate. ATP + Selenate <=> Diphosphate + Adenylyl selenate (R04929, EC 2.7.7.4). Catalysed by sulfate adenylyltransferase: Osc7112_3571.
Selenohomocysteine => L-Selenomethionine. Selenohomocysteine + 5-Methyltetrahydropteroyltri-L-glutamate <=> L-Selenomethionine + Tetrahydropteroyltri-L-glutamate (R09365, EC 2.1.1.13). Catalysed by 5-methyltetrahydrofolate--homocysteine methyltransferase: Osc7112_0270.
L-Selenomethionine => Selenomethionyl-tRNA(Met). ATP + L-Selenomethionine + tRNA(Met) <=> AMP + Diphosphate + Selenomethionyl-tRNA(Met) (R04773, EC 6.1.1.10). Catalysed by methionyl-tRNA synthetase: Osc7112_2318.
Selenite => Hydrogen selenide. Hydrogen selenide + 3 NADP+ + 3 H2O <=> Selenite + 3 NADPH + 5 H+ (R03596, EC 1.8.1.9). Catalysed by thioredoxin reductase (NADPH): Osc7112_5757.
Methylselenic acid => Methaneselenol. 2 NADPH + 2 H+ + Methylselenic acid <=> 2 NADP+ + 2 H2O + Methaneselenol (R09372, EC 1.8.1.9). Catalysed by thioredoxin reductase (NADPH): Osc7112_5757.

This pathway is Selenocompound metabolism - Oscillatoria nigro-viridis.
KEGG pathway oni00450
Class: Metabolism > Metabolism of other amino acids
